Protein biosynthesis > ribosome biogenesis > small ribosomal subunit (SSU) > SSU proteome > component RPS15
Lolium perenne, MapMan bin assignment (PLAZA 5.0)

Identifier: 17.1.3.1.16
Parent bin: Protein biosynthesis > ribosome biogenesis > small ribosomal subunit (SSU) > SSU proteome

Genes assigned to this bin (1):
- V3.Lp_chr4_0G3610
